Organism: Punica granatum
Source: MapMan bin assignment (PLAZA 5.0)

Genes assigned to this bin (4):
PGR102G2181 PGR119G0321 PGR044G0041 PGR044G1405

MapMan bin: Multi-process regulation > Programmed Cell Death (PCD) system > CPR5-CKI signalling pathway > cyclin-dependent kinase inhibitor (SIM)
Identifier: 27.2.9.2
Parent bin: Multi-process regulation > Programmed Cell Death (PCD) system > CPR5-CKI signalling pathway
